A KEGG organism pathway
Organism: Corynebacterium rouxii (Prokaryotes > Bacteria > Actinomycetota > Corynebacterium)
Genes are placed on KEGG's reference pathway by orthology. The organism may not use every step.
Only part of this genome's gene assignments is listed here.

[Reaction sequence 1]
1) Pantothenate => D-4'-Phosphopantothenate. ATP + Pantothenate <=> ADP + D-4'-Phosphopantothenate (R03018, EC 2.7.1.33). Catalysed by type I pantothenate kinase: FRC0190_00889.
2) D-4'-Phosphopantothenate => (R)-4'-Phosphopantothenoyl-L-cysteine. CTP + D-4'-Phosphopantothenate + L-Cysteine <=> CMP + Diphosphate + (R)-4'-Phosphopantothenoyl-L-cysteine (R04231, EC 6.3.2.5). Catalysed by phosphopantothenoylcysteine decarboxylase / phosphopantothenate---cysteine ligase: FRC0190_01361.
3) (R)-4'-Phosphopantothenoyl-L-cysteine => Pantetheine 4'-phosphate. (R)-4'-Phosphopantothenoyl-L-cysteine <=> Pantetheine 4'-phosphate + CO2 (R03269, EC 4.1.1.36). Catalysed by phosphopantothenoylcysteine decarboxylase / phosphopantothenate---cysteine ligase: FRC0190_01361.
4) Pantetheine 4'-phosphate <=> Dephospho-CoA. ATP + Pantetheine 4'-phosphate <=> Diphosphate + Dephospho-CoA (R03035, EC 2.7.7.3). Catalysed by pantetheine-phosphate adenylyltransferase: FRC0190_01109.
5) Dephospho-CoA => CoA. ATP + Dephospho-CoA <=> ADP + CoA (R00130, EC 2.7.1.24). Catalysed by dephospho-CoA kinase: FRC0190_01122.

[Reaction sequence 2 (genes listed for only part of it)]
1) L-Valine <=> 3-Methyl-2-oxobutanoic acid. L-Valine + 2-Oxoglutarate <=> 3-Methyl-2-oxobutanoic acid + L-Glutamate (R01214, EC 2.6.1.42). Catalysed by branched-chain amino acid aminotransferase: FRC0190_01660.
2) 3-Methyl-2-oxobutanoic acid => 2-Dehydropantoate. 5,10-Methylenetetrahydrofolate + 3-Methyl-2-oxobutanoic acid + H2O <=> Tetrahydrofolate + 2-Dehydropantoate (R01226, EC 2.1.2.11). Catalysed by 3-methyl-2-oxobutanoate hydroxymethyltransferase: FRC0190_02390.
3) 2-Dehydropantoate <=> (R)-Pantoate. (R)-Pantoate + NADP+ <=> 2-Dehydropantoate + NADPH + H+ (R02472, EC 1.1.1.169). Catalysed by 2-dehydropantoate 2-reductase: FRC0190_00909.
4) New starting compound: L-Aspartate => beta-Alanine. Reaction R00489.
5) (R)-Pantoate + beta-Alanine => Pantothenate. ATP + (R)-Pantoate + beta-Alanine <=> AMP + Diphosphate + Pantothenate (R02473, EC 6.3.2.1). Catalysed by pantoate--beta-alanine ligase: FRC0190_02047, FRC0190_02389.

[Further reactions]
  CoA + Apo-[acyl-carrier protein] => Acyl-carrier protein + Adenosine 3',5'-bisphosphate. CoA + Apo-[acyl-carrier protein] <=> Adenosine 3',5'-bisphosphate + Acyl-carrier protein (R01625, EC 2.7.8.7). Catalysed by holo-[acyl-carrier protein] synthase: FRC0190_01873; enterobactin synthetase component D / holo-[acyl-carrier protein] synthase: FRC0190_01508.
  Acyl-carrier protein => Pantetheine 4'-phosphate + Apo-[acyl-carrier protein]. Acyl-carrier protein + H2O <=> Pantetheine 4'-phosphate + Apo-[acyl-carrier protein] (R01623, EC 3.1.4.14). Catalysed by [acyl-carrier-protein] phosphodiesterase: FRC0190_01509.
  Pyruvate => (S)-2-Acetolactate. (S)-2-Acetolactate + CO2 <=> 2 Pyruvate (R00226, EC 2.2.1.6). Catalysed by acetolactate synthase I/II/III large subunit: FRC0190_01060; acetolactate synthase I/III small subunit: FRC0190_01061.
  (S)-2-Acetolactate => (R)-2,3-Dihydroxy-3-methylbutanoate. (R)-2,3-Dihydroxy-3-methylbutanoate + NADP+ <=> (S)-2-Acetolactate + NADPH + H+ (R04439, EC 1.1.1.86). Catalysed by ketol-acid reductoisomerase: FRC0190_01062.
  (R)-2,3-Dihydroxy-3-methylbutanoate => 3-Methyl-2-oxobutanoic acid. (R)-2,3-Dihydroxy-3-methylbutanoate <=> 3-Methyl-2-oxobutanoic acid + H2O (R04441, EC 4.2.1.9). Catalysed by dihydroxy-acid dehydratase: FRC0190_01058.
  Pantetheine => Pantetheine 4'-phosphate. ATP + Pantetheine <=> ADP + Pantetheine 4'-phosphate (R02971, EC 2.7.1.33). Catalysed by type I pantothenate kinase: FRC0190_00889.
  N-((R)-Pantothenoyl)-L-cysteine => (R)-4'-Phosphopantothenoyl-L-cysteine. ATP + N-((R)-Pantothenoyl)-L-cysteine <=> ADP + (R)-4'-Phosphopantothenoyl-L-cysteine (R04391, EC 2.7.1.33). Catalysed by type I pantothenate kinase: FRC0190_00889.

This pathway is Pantothenate and CoA biosynthesis - Corynebacterium rouxii.
KEGG pathway crf00770
Class: Metabolism > Metabolism of cofactors and vitamins

[Modules complete in this genome]
  Valine/isoleucine biosynthesis, pyruvate => valine / 2-oxobutanoate => isoleucine (M00019)
  Coenzyme A biosynthesis, pantothenate => CoA (M00120)
